Two-component system - Streptococcus ilei I-P16
KEGG pathway sip02020
Organism: Streptococcus ilei I-P16 (Prokaryotes > Bacteria > Bacilli > Streptococcus)
The steps and any description are KEGG's general ones. This genome's genes are matched to them by orthology.
Class: Environmental Information Processing > Signal transduction

[Interactions and regulation (reference wiring, genes placed by orthology)]
Bacitracin/Ramoplanin A2/Vancomycin is linked to N597_01640 [liaS] (relation type not given).
N597_01640 [liaS] activates N597_01645 [liaR] by phosphorylation.
N597_01645 [liaR] induces expression of N597_01640 [liaS] and N597_01645 [liaR].
N597_01000 [desK] activates N597_01005 [desR] by phosphorylation.
N597_06305 [vicK] activates N597_06310 [vicR] by phosphorylation.
Bacitracin is linked to the complex of N597_02175 [braE]/N597_02195 [braE] + N597_02170 [braD]/N597_02190 [braD] (relation type not given).
N597_03125 [ciaH] inhibits N597_03120 [ciaR].
N597_03120 [ciaR] induces expression of N597_03120 [ciaR] and N597_03125 [ciaH].
N597_04765 [nisK] activates N597_04760 [nisR] by phosphorylation.
N597_04760 [nisR] induces expression of N597_04765 [nisK] and N597_04760 [nisR].
N597_07805 [agrC] activates N597_07800 [agrA] by phosphorylation.
N597_09110 [comD] activates N597_09105 [comE] by phosphorylation.
N597_09105 [comE] induces expression of N597_08965 [comA], N597_08960 [comB], N597_09110 [comD], N597_09105 [comE] and N597_09215 [comX1_2].
N597_01905 [yesM]/N597_00180 [yesM] activates N597_00185 [yesN]/N597_01900 [yesN] by phosphorylation.
N597_02175 [braE]/N597_02195 [braE] activates N597_02160 [braS].
N597_02160 [braS] activates N597_02155 [braR] by phosphorylation.
N597_02155 [braR] induces expression of N597_02170 [braD]/N597_02190 [braD] and N597_02175 [braE]/N597_02195 [braE].

[Genes]
N597_03075: phosphate-binding protein [K02040]
N597_09130: serine protease [K04771; EC 3.4.21.107]
N597_06305: sensor kinase [K07652; EC 2.7.13.3]
N597_06310: PhoP family transcriptional regulator [K07668]
N597_09140: chromosomal replication initiation protein DnaA [K02313]
N597_02175: peptide ABC transporter permease [K19084]
N597_02195: ABC transporter permease [K19084]
N597_02170: bacteriocin ABC transporter ATP-binding protein [K19083]
N597_02190: bacteriocin ABC transporter ATP-binding protein [K19083]
N597_02160: sensor histidine kinase [K19081; EC 2.7.13.3]
N597_02155: transcriptional regulator [K19082]
N597_08930: D-alanine--poly(phosphoribitol) ligase [K03367; EC 6.1.1.13]
N597_08925: D-alanyl-lipoteichoic acid biosynthesis protein DltB [K03739]
N597_08920: D-alanine--poly(phosphoribitol) ligase [K14188; EC 6.1.1.13]
N597_08915: D-alanyl-lipoteichoic acid biosynthesis protein DltD [K03740]
N597_03125: histidine kinase [K14982; EC 2.7.13.3]
N597_03120: transcriptional regulator [K14983]
N597_07575: D-alanyl-D-alanine carboxypeptidase [K07260; EC 3.4.17.14]
N597_03640: D-alanyl-D-alanine carboxypeptidase [K07260; EC 3.4.17.14]
N597_04765: NisK protein [K20487; EC 2.7.13.3]
N597_04760: chemotaxis protein CheY [K20488]
N597_07805: hypothetical protein [K07706; EC 2.7.13.3]
N597_07800: accessory gene regulator A [K07707]
N597_08965: peptide ABC transporter ATP-binding protein [K12292; EC 3.4.22.-]
N597_08960: competence protein ComB [K12293]
N597_09110: hypothetical protein [K12294; EC 2.7.13.3]
N597_09105: LytR family transcriptional regulator [K12295]
N597_09215: transcriptional regulator [K12296]
N597_09190: beta-lactamase [K01467; EC 3.5.2.6]
N597_01000: histidine kinase [K07778; EC 2.7.13.3]
N597_01005: transcriptional regulator [K07693]
N597_01640: sensor kinase [K11617; EC 2.7.13.3]
N597_01645: transcriptional regulator [K11618]
N597_08065: glutamine synthetase [K01915; EC 6.3.1.2]
N597_01905: sensor histidine kinase [K07718; EC 2.7.13.3]
N597_00180: sensor histidine kinase [K07718; EC 2.7.13.3]
N597_00185: transcriptional regulator [K07720]
N597_01900: AraC family transcriptional regulator [K07720]
N597_09500: phosphatase [K25307; EC 3.1.3.48]
N597_00215: UDP-N-acetylglucosamine 2-epimerase [K01791; EC 5.1.3.14]
N597_08690: UDP-N-acetylglucosamine 2-epimerase [K01791; EC 5.1.3.14]
